AGORA2 Bacteroides ovatus ERR2230063: Butanoate metabolism
Organism: Bacteroides ovatus ERR2230063
3 reactions and 5 genes.

1. acetoin dehydrogenase complex (ACTNDH), EC 2.3.1.190
   (R)-Acetoin + CoA + NAD+ ⇌ Acetaldehyde + Acetyl-CoA + H+ + NADH  (cytosol)
   Genes: ERR2230063.contigs.RAST.CDS.191 and ERR2230063.contigs.RAST.CDS.194 and ERR2230063.contigs.RAST.CDS.194 and ERR2230063.contigs.RAST.CDS.193

2. Butyrate kinase, reversible (BUTKr), EC 2.7.2.7
   ATP + Butyrate ⇌ ADP + Butanoyl phosphate  (cytosol)
   Genes: ERR2230063.contigs.RAST.CDS.1617

3. Phosphate butyryltransferase (EC 2.3.1.19) (PBUTT)
   Butanoyl-CoA + phosphate ⇌ Butanoyl phosphate + CoA  (cytosol)
   Genes: ERR2230063.contigs.RAST.CDS.1616

Genes: ERR2230063.contigs.RAST.CDS.191, ERR2230063.contigs.RAST.CDS.194, ERR2230063.contigs.RAST.CDS.193, ERR2230063.contigs.RAST.CDS.1617, ERR2230063.contigs.RAST.CDS.1616